L-homocysteine biosynthesis in Candidatus Nanopelagicus limnae

Class: Amino-acid biosynthesis. Proteins placed by automatic annotation (unreviewed entries).

Sub-pathway: L-homocysteine from S-adenosyl-L-homocysteine
Step 1 of 1: adenosylhomocysteinase (EC 3.13.2.1). Genes: ahcY (B1s21122_01365, A0A249JWW5)
  S-adenosyl-L-homocysteine + H2O = L-homocysteine + adenosine [RHEA:21708]
